Riboflavin biosynthesis in Allosphingorhabdus lutea

Class: Cofactor biosynthesis. Proteins placed by automatic annotation (unreviewed entries).

Sub-pathway: 2-hydroxy-3-oxobutyl phosphate from D-ribulose 5-phosphate
Step 1 of 1: 3,4-dihydroxy-2-butanone-4-phosphate synthase (EC 4.1.99.12). Genes: ribB (LPB140_04500, A0A1L3JAP0)
  D-ribulose 5-phosphate = (2S)-2-hydroxy-3-oxobutyl phosphate + formate + H(+) [RHEA:18457]

Sub-pathway: 5-amino-6-(D-ribitylamino)uracil from GTP
Step 1 of 4: GTP cyclohydrolase II (EC 3.5.4.25). Genes: ribA (LPB140_11205, A0A1L3JDM9)
  GTP + 4 H2O = 2,5-diamino-6-hydroxy-4-(5-phosphoribosylamino)-pyrimidine + formate + 2 phosphate + 3 H(+) [RHEA:23704]

Sub-pathway: riboflavin from 2-hydroxy-3-oxobutyl phosphate and 5-amino-6-(D-ribitylamino)uracil
Step 1 of 2: 6,7-dimethyl-8-ribityllumazine synthase (EC 2.5.1.78). Genes: ribH (LPB140_04505, A0A1L3JAP5)
  (2S)-2-hydroxy-3-oxobutyl phosphate + 5-amino-6-(D-ribitylamino)uracil = 6,7-dimethyl-8-(1-D-ribityl)lumazine + phosphate + 2 H2O + H(+) [RHEA:26152]

Not placed at a step:
Other members. Genes: LPB140_01265 (A0A1L3J978), LPB140_02860 (A0A1L3JEI9)
